Propanoate metabolism in Atopobiaceae sp1 (metagenomic species pangenome msp_1886)
Subsystem of Gut microbiome atlas model msp_1886, a genome-scale metabolic model of Atopobiaceae sp1 (metagenomic species pangenome msp_1886). It holds 5 reactions.
The model file names no subsystems; reactions are grouped by the subsystem or pathway that their identifiers have in BiGG, VMH, KEGG or MetaCyc, so a group may be only a fragment of its pathway.

1. 2-Hydroxybutyrate:NAD+ oxidoreductase (rxn00741), EC 1.1.1.27
   NADH + H+ + 2-Oxobutyrate => NAD + 2-Hydroxybutyrate  (cytosol)

2. Propane-1,2-diol:NAD+ oxidoreductase (rxn01615), EC 1.1.1.77
   NADH + H+ + L-Lactaldehyde => NAD + 1,2-Propanediol  (cytosol)

3. Acetyl-CoA:formate C-acetyltransferase (rxn04794), EC 2.3.1.54
   CoA + 2-Oxobutyrate => Formate + Propionyl-CoA  (cytosol)

4. acetyl-CoA:phosphate acetyltransferase (rxn00670), EC 2.3.1.8
   Phosphate + H+ + Propionyl-CoA <=> CoA + Propionyl phosphate  (cytosol)

5. ATP:acetate phosphotransferase (rxn00985), EC 2.7.2.1, 2.7.2.15
   ADP + Propionyl phosphate => ATP + H+ + Propionate  (cytosol)